Gluconobacter oxydans ATCC 9937
===============================

Carbohydrate-active enzymes of this genome, by CAZy family (locus or protein name [GenBank protein]).
Taxonomy ID: 442
Lineage: cellular organisms; Bacteria; Pseudomonadati; Pseudomonadota; Alphaproteobacteria; Acetobacterales; Acetobacteraceae; Gluconobacter
Glycoside Hydrolases (GH) in 23 proteins; GlycosylTransferases (GT) in 56 proteins; Polysaccharide Lyases (PL) in 1 proteins; Carbohydrate Esterases (CE) in 3 proteins

GH20 (1): NUJ38_03135 [WKE48736.1]
GH23 (4): NUJ38_12465 [WKE48087.1]; NUJ38_03730 [WKE48843.1]; NUJ38_10080 [WKE47662.1]; NUJ38_06835 [WKE47095.1]
GH28 (2): NUJ38_13105 (fragment) [WKE49609.1]; NUJ38_13110 (fragment) [WKE49569.1]
GH31 (2): NUJ38_13715 [WKE49544.1]; NUJ38_09800 [WKE47611.1]
GH32 (1): NUJ38_07990 [WKE47299.1]
GH68 (1): NUJ38_04675 [WKE49012.1]
GH92 (2): NUJ38_09640 [WKE47583.1]; NUJ38_09635 [WKE47582.1]
GH102 (1): NUJ38_05140 [WKE49100.1]
GH103 (1): NUJ38_00100 [WKE48187.1]
GH104 (1): NUJ38_04905 [WKE49057.1]
GH144 (1): NUJ38_03490 [WKE49382.1]
GH186 (1): NUJ38_03865 [WKE48868.1]
GHnc (3): NUJ38_12715 [WKE48126.1]; NUJ38_08150 [WKE47326.1]; NUJ38_14060 [WKE49680.1]
GT2 (9): NUJ38_11630 [WKE47944.1]; NUJ38_08835 (fragment) [WKE47442.1]; NUJ38_08185 [WKE47333.1]; NUJ38_12240 [WKE48044.1]; NUJ38_08195 [WKE47335.1]; NUJ38_07075 [WKE47141.1]; NUJ38_00660 [WKE48285.1]; NUJ38_08500 [WKE47388.1]; NUJ38_03870 (MdoH) [WKE48869.1]
GT2+GT2 (1): NUJ38_08485 [WKE47385.1]
GT2+GT4 (1): NUJ38_03195 [WKE48747.1]
GT2+GTnc (2): NUJ38_03800 [WKE48856.1]; NUJ38_12170 [WKE48031.1]
GT4 (19): NUJ38_09850 [WKE47618.1]; NUJ38_03385 [WKE48782.1]; NUJ38_12545 (fragment) [WKE48102.1]; NUJ38_01040 (fragment) [WKE48353.1]; NUJ38_08800 (fragment) [WKE47435.1]; NUJ38_10785 [WKE47784.1]; NUJ38_11215 [WKE47865.1]; NUJ38_03200 (fragment) [WKE49380.1]; NUJ38_03790 [WKE48854.1]; NUJ38_08590 [WKE47404.1]; NUJ38_08840 [WKE47443.1]; NUJ38_06580 [WKE47050.1]; NUJ38_06615 [WKE47057.1]; NUJ38_12550 [WKE48103.1]; NUJ38_04575 [WKE48994.1]; NUJ38_06620 [WKE47058.1]; NUJ38_03175 [WKE48744.1]; NUJ38_08805 [WKE47436.1]; NUJ38_03205 (fragment) [WKE48748.1]
GT4+GT2 (2): NUJ38_08580 [WKE47402.1]; NUJ38_01050 (fragment) [WKE48355.1]
GT9 (2): NUJ38_04405 [WKE48961.1]; NUJ38_10780 [WKE49454.1]
GT19 (1): NUJ38_01285 (LpxB) [WKE48390.1]
GT20 (1): NUJ38_08555 [WKE47397.1]
GT21 (1): NUJ38_03310 (HpnI) [WKE48768.1]
GT28 (1): NUJ38_00805 (MurG) [WKE48311.1]
GT30 (1): NUJ38_10890 [WKE47804.1]
GT51 (1): NUJ38_09410 [WKE47547.1]
GT84+GH189+GH94 (1): NUJ38_09650 [WKE47585.1]
GT107 (1): NUJ38_08850 [WKE47444.1]
GT112 (1): NUJ38_05055 [WKE49085.1]
GT119 (2): NUJ38_05910 (RodA) [WKE49243.1]; NUJ38_00800 [WKE48310.1]
GTnc (4): NUJ38_07465 [WKE47210.1]; NUJ38_01195 [WKE48373.1]; NUJ38_08625 [WKE47408.1]; NUJ38_02725 [WKE48657.1]
PL7 (1): NUJ38_10895 [WKE47805.1]
CE4 (1): NUJ38_05085 (PuuE) [WKE49091.1]
CE9 (1): NUJ38_10400 (NagA) [WKE47712.1]
CE11 (1): NUJ38_00840 (LpxC) [WKE48318.1]